beta-Lactam resistance - Neisseria zalophi
KEGG pathway nzl01501
Organism: Neisseria zalophi (Prokaryotes > Bacteria > Betaproteobacteria > Neisseria)
The steps and any description are KEGG's general ones. This genome's genes are matched to them by orthology.
Only part of this genome's gene assignments is listed here.
Class: Human Diseases > Drug resistance: antimicrobial

[Interactions and regulation (reference wiring, genes placed by orthology)]
- beta-Lactam antibiotics inhibits D0T92_02570 [mrcA], mrdA, D0T92_00695 [ftsI] and the complex of D0T92_10325 [acrB] + D0T92_10330 [oprM].
- beta-Lactam antibiotics indirectly activates oppB group (oppB, oppC, oppD, oppF).
- oppB group indirectly activates D0T92_10015 [nagZ].

[Genes]
- D0T92_10015: beta-N-acetylhexosaminidase [K01207; EC 3.2.1.52]
- D0T92_00695: penicillin-binding protein 2 [K03587; EC 3.4.16.4]
- D0T92_02570: penicillin-binding protein 1A [K05366; EC 2.4.99.28, 3.4.16.4]
- mrdA (D0T92_08235): penicillin-binding protein 2 [K05515; EC 3.4.16.4]
- oppF (D0T92_02220): oligopeptide transport system ATP-binding protein [K10823]
- oppB (D0T92_02205): oligopeptide transport system permease protein [K15581]
- oppC (D0T92_02210): oligopeptide transport system permease protein [K15582]
- oppD (D0T92_02215): oligopeptide transport system ATP-binding protein [K15583]
- D0T92_10325: efflux RND transporter permease subunit [K18138]
- D0T92_10330: efflux transporter outer membrane subunit [K18139]
